Proteasome - Nocardioides euryhalodurans
KEGG pathway noy03050
Organism: Nocardioides euryhalodurans (Prokaryotes > Bacteria > Actinomycetota > Nocardioides)
Genes are placed on KEGG's reference pathway by orthology. The organism may not use every step.
Class: Genetic Information Processing > Folding, sorting and degradation

The proteasome is a protein-destroying apparatus involved in many essential cellular functions, such as regulation of cell cycle, cell differentiation, signal transduction pathways, antigen processing for appropriate immune responses, stress signaling, inflammatory responses, and apoptosis. It is capable of degrading a variety of cellular proteins in a rapid and timely fashion and most substrate proteins are modified by ubiquitin before their degradation by the proteasome. The proteasome is a large protein complex consisting of a proteolytic core called the 20S particle and ancillary factors that regulate its activity in various ways. The most common form is the 26S proteasome containing one 20S core particle and two 19S regulatory particles that enable the proteasome to degrade ubiquitinated proteins by an ATP-dependent mechanism. Another form is the immunoproteasome containing two 11S regulatory particles, PA28 alpha and PA28 beta, which are induced by interferon gamma under the conditions of intensified immune response. Other regulatory particles include PA28 gamma and PA200. Although PA28 gamma also belongs to a family of activators of the 20S proteasome, it is localized within the nucleus and forms a homoheptamer. PA28 gamma has been implicated in the regulation of cell cycle progression and apoptosis. PA200 has been identified as a large nuclear protein that stimulates proteasomal hydrolysis of peptides.

## Genes
arc (EXE57_01860): proteasome ATPase [K13527]
prcA (EXE57_01905): proteasome subunit alpha [K03432; EC 3.4.25.1]
prcB (EXE57_01900): proteasome subunit beta [K03433; EC 3.4.25.1]
